1,4-dihydroxy-2-naphthoate biosynthesis in Pengzhenrongella frigida

Class: Quinol/quinone metabolism. Proteins placed by automatic annotation (unreviewed entries).

Sub-pathway: 1,4-dihydroxy-2-naphthoate from chorismate
Step 4 of 7: o-succinylbenzoate synthase (EC 4.2.1.113). Genes: menC (EUA98_15450, A0A4V1ZGX3)
  (1R,6R)-6-hydroxy-2-succinyl-cyclohexa-2,4-diene-1-carboxylate = 2-succinylbenzoate + H2O [RHEA:10196]
Step 6 of 7: 1,4-dihydroxy-2-naphthoyl-CoA synthase (EC 4.1.3.36). Genes: menB (EUA98_15455, A0A4Q5MWU0)
  2-succinylbenzoyl-CoA + H(+) = 1,4-dihydroxy-2-naphthoyl-CoA + H2O [RHEA:26562]
